# Pak5
Organism: Mus musculus (translated from human by orthology)
Modification: phosphorylation
Evidence: text mining, prediction, high-throughput screens or automatic expansion of pathway diagrams; not curated as such by hand; the effect may be indirect
Protein name: Serine/threonine-protein kinase PAK 5

Proteins and sites reported downstream:
1. Raf1: Ser338 [Sparser; PMID 18465753, 23162742, 25632266, 32383357]